Beta oxidation of octanoyl-CoA to hexanoyl-CoA

Organism: Bos taurus
Source: Reactome R-BTA-77348; GO: fatty acid beta-oxidation (GO:0006635)

Inferred computationally, by protein orthology, from the curated human pathway; names of forms and residue numbers follow that pathway's proteins.

Parent pathway: mitochondrial fatty acid beta-oxidation of saturated fatty acids

Steps in order:

Reaction 1: Octanoyl-CoA+FAD => trans-Oct-2-enoyl-CoA+FADH2
Inputs: FAD + Octanoyl-CoA + H+
Outputs: FADH2 + trans-Oct-2-enoyl-CoA
Location: mitochondrial matrix
Enzyme or catalyst: ACADM tetramer, acyl-CoA dehydrogenase activity (EC 1.3.99.3)
Where:
  ACADM tetramer = complex of 4 ACADM
PMID: 3597357, 13295225
Follows, from another pathway: 3-oxodecanoyl-CoA + CoA => octanoyl-CoA + acetyl-CoA (in Beta oxidation of decanoyl-CoA to octanoyl-CoA-CoA)
Followed by: step 2

Reaction 2: (2E)-octenoyl-CoA + H2O => (3S)-hydroxyoctanoyl-CoA
Inputs: trans-Oct-2-enoyl-CoA + H2O
Outputs: (S)-Hydroxyoctanoyl-CoA
Location: mitochondrial matrix
Enzyme or catalyst: ECHS1 hexamer, enoyl-CoA hydratase activity (active unit: ECHS1) (EC 4.2.1.17)
Where:
  (S)-Hydroxyoctanoyl-CoA = (S)-3-hydroxyoctanoyl-CoA(4-)
  ECHS1 hexamer = complex of 6 ECHS1
PMID: 13295248
Followed by: step 3

Reaction 3: (S)-Hydroxyoctanoyl-CoA+NAD => 3-Oxooctanoyl-CoA+NADH+H
Inputs: NAD + (S)-Hydroxyoctanoyl-CoA
Outputs: 3-Oxooctanoyl-CoA + NADH + H+
Location: mitochondrial matrix
Enzyme or catalyst: HADH dimer, (3S)-3-hydroxyacyl-CoA dehydrogenase (NAD+) activity (EC 1.1.1.35)
Where:
  HADH dimer = complex of 2 Homologues of HADH
  Homologues of HADH = any of A0A3Q1LS03, HADH
PMID: 8687463
Followed by: step 4
Leads on, in another pathway, to: NADH enters the respiratory chain at Complex I (in Respiratory electron transport)

Reaction 4: 3-oxooctanoyl-CoA + CoA => hexanoyl-CoA + acetyl-CoA
Inputs: 3-Oxooctanoyl-CoA + CoA
Outputs: Ac-CoA + HX-CoA
Location: mitochondrial matrix
Enzyme or catalyst: Trifunctional Protein, acetyl-CoA C-acyltransferase activity (EC 2.3.1.16)
Where:
  CoA = coenzyme A(4-)
  Ac-CoA = acetyl-CoA(4-)
  HX-CoA = hexanoyl-CoA(4-)
  Trifunctional Protein = complex of 2 HADHB, 2 HADHA
PMID: 1550553
Leads on, in another pathway, to: Hexanoyl-CoA+FAD => trans-Hex-2-enoyl-CoA+FADH2 (in Beta oxidation of hexanoyl-CoA to butanoyl-CoA)

Genes (6): A0A3Q1LS03, ACADM, ECHS1, HADH, HADHA, HADHB